Chorismate biosynthesis in Agrococcus jenensis

Class: Metabolic intermediate biosynthesis. Proteins placed by automatic annotation (unreviewed entries).

Sub-pathway: chorismate from D-erythrose 4-phosphate and phosphoenolpyruvate
Step 1 of 7: 3-deoxy-7-phosphoheptulonate synthase (EC 2.5.1.54). Genes: EDD26_2047 (A0A3N2AUN4)
  D-erythrose 4-phosphate + phosphoenolpyruvate + H2O = 7-phospho-2-dehydro-3-deoxy-D-arabino-heptonate + phosphate [RHEA:14717]
Step 2 of 7: 3-dehydroquinate synthase (EC 4.2.3.4). Genes: aroB (EDD26_2476, A0A3N2AVM9)
  7-phospho-2-dehydro-3-deoxy-D-arabino-heptonate = 3-dehydroquinate + phosphate [RHEA:21968]
Step 3 of 7: 3-dehydroquinate dehydratase (EC 4.2.1.10). Genes: aroQ (EDD26_2474, A0A3N2AVR9)
  3-dehydroquinate = 3-dehydroshikimate + H2O [RHEA:21096]
Step 4 of 7: shikimate dehydrogenase (NADP(+)) (EC 1.1.1.25). Genes: EDD26_2479 (A0A3N2AVU5)
  shikimate + NADP(+) = 3-dehydroshikimate + NADPH + H(+) [RHEA:17737]
Step 5 of 7: shikimate kinase (EC 2.7.1.71). Genes: aroK (EDD26_2477, A0A3N2AVY6)
  shikimate + ATP = 3-phosphoshikimate + ADP + H(+) [RHEA:13121]
Step 6 of 7: 3-phosphoshikimate 1-carboxyvinyltransferase (EC 2.5.1.19). Genes: aroA (EDD26_2801, A0A3N2AWP2)
  3-phosphoshikimate + phosphoenolpyruvate = 5-O-(1-carboxyvinyl)-3-phosphoshikimate + phosphate [RHEA:21256]
Step 7 of 7: chorismate synthase (EC 4.2.3.5). Genes: aroC (EDD26_2478, A0A3N2AVM3)
  5-O-(1-carboxyvinyl)-3-phosphoshikimate = chorismate + phosphate [RHEA:21020]
